H1-5
Organism: Rattus norvegicus (translated from human by orthology)
Evidence: text mining, prediction, high-throughput screens or automatic expansion of pathway diagrams; not curated as such by hand
Identifier: D3ZBN0
Protein name: Histone H1.5

Text-mined or predicted regulation:
- A6JJR8 acts on H1-5 [NetworKIN; PMID 17570479]
- Anxa1 acts on H1-5 [Sparser; PMID 19136008]
- Cdk5 (Cyclin-dependent kinase 5) acts on H1-5 [Sparser; PMID 19136008]
- Hbp1 induces transcription of H1-5 [TFactS, DoRothEA confidence D; PMID 10958660]
- Transcription factors without a cited paper, each regulates transcription of H1-5: A6J8V5, Bclaf1, Ets1, Gata1, Jun, Jund, Kat2a, Taf7, Tbp [ENCODE-proximal]; Fos [PAZAR, DoRothEA confidence D]; Nfyb [ReMap, DoRothEA confidence D]; Nfyc, Pou2f1 [FANTOM4, DoRothEA confidence D]